Organism: Nitrincola tibetensis. Proteins placed by automatic annotation (unreviewed entries).

Sub-pathway: FMN from riboflavin (ATP route)
Step 1 of 1: riboflavin kinase (EC 2.7.1.26); FAD synthase (EC 2.7.7.2). Genes: DN062_13360 (A0A364NJZ9)
  riboflavin + ATP = FMN + ADP + H(+) [RHEA:14357]
  FMN + ATP + H(+) = FAD + diphosphate [RHEA:17237]

Pathway: FMN biosynthesis (cofactor biosynthesis) in Nitrincola tibetensis.
